Organism: Punica granatum
Source: MapMan bin assignment (PLAZA 5.0)

Genes assigned to this bin (1):
- PGR031G2121

MapMan bin: Cytoskeleton organisation > microtubular network > microtubule Tubulin heterodimer formation > gamma-Tubulin Ring Complex (gamma-TuRC) > component GCP5
Identifier: 20.1.2.1.5
Parent bin: Cytoskeleton organisation > microtubular network > microtubule Tubulin heterodimer formation > gamma-Tubulin Ring Complex (gamma-TuRC)
